One subsystem of AGORA2 Campylobacter showae RM3277, a genome-scale metabolic model of Campylobacter showae RM3277, version 2.01: 12 reactions and 13 genes.

- D-ribulose 5-phosphate(2-) <-> D-Arabinose 5-phosphate in the cytosol. arabinose-5-phosphate isomerase (EC 5.3.1.13), encoded by CAMSH0001_RS10055.
- L-arabinose <-> L-Ribulose in the cytosol. L-arabinose isomerase (EC 5.3.1.4), encoded by CAMSH0001_RS06375.
- D-ribose <-> D-ribulose in the cytosol. D ribose aldose ketose isomerase, encoded by CAMSH0001_RS02705.
- GDP-L-gulose <-> GDP-L-galactose in the cytosol. GDP-L-gulose-epimerase, encoded by CSHOW_RS07680 [WP_002949882.1].
- gamma-D-Galactonolactone + H2O <-> D-Galactonate + H+ in the cytosol. D-Galactono-1,4-lactone hydroxyacylhydrolase, encoded by pth [WP_002947280.1].
- D-glucuronate <-> D-Fructuronate in the cytosol. glucuronate isomerase (D-glucuronate) (EC 5.3.1.12), encoded by hisA [WP_002949841.1].
- D-Galacturonate <-> D-Tagaturonate in the cytosol. glucuronate isomerase (D-galacturonate) (EC 5.3.1.12), encoded by hisA [WP_002949841.1].
- L-Ribulose 5-phosphate <-> L-Xylulose 5-phosphate in the cytosol. L-ribulose-5-phosphate 3-epimerase (EC 5.1.3.22, 5.-.-.-), encoded by 553219.3.198_38.peg.
- Undecaprenyl phosphate + UDP-D-galactose(2-) <-> alpha-D-Galactosyl-diphosphoundecaprenol + UMP in the cytosol. UDP galactose:undecaprenyl-phosphate galactose phosphotransferase, encoded by CAMSH0001_RS06385.
- UDP-N-acetyl-D-glucosaminouronate <-> UDP-N-acetyl-D-galactosaminuronic acid in the cytosol. UDP-N-acetyl-D-glucosaminuronate 4-epimerase, encoded by CSHOW_RS07680 [WP_002949882.1].
- H2O + 2 NAD+ + UDPglucose <-> 3 H+ + 2 NADH + UDP-D-glucuronate in the cytosol. UDPglucoseNAD+ oxidoreductase (EC 1.1.1.22), encoded by CAMSH0001_RS09250 or CSHOW_RS07665 [WP_002949878.1] or CAMSH0001_RS09240.
- aldehydo-D-xylose <-> D-xylulose in the cytosol. xylose isomerase (EC 5.3.1.5), encoded by CAMSH0001_RS08760 or CSHOW_RS07170 [WP_002949624.1].

Genes: CAMSH0001_RS10055, CAMSH0001_RS06375, CAMSH0001_RS02705, CSHOW_RS07680, pth, hisA, 553219.3.198_38.peg, CAMSH0001_RS06385, CAMSH0001_RS09250, CSHOW_RS07665, CAMSH0001_RS09240, CAMSH0001_RS08760, CSHOW_RS07170

Subsystem: Pentose and glucuronate interconversions